DNA replication in Puccinia striiformis f. sp. tritici PST-78

Class: Genetic information processing. Proteins placed by automatic annotation (unreviewed entries).

Member: ribonucleoside-diphosphate reductase (EC 1.17.4.1). Genes: PSTG_09377 (A0A0L0VDX3)
  a 2'-deoxyribonucleoside 5'-diphosphate + [thioredoxin]-disulfide + H2O = a ribonucleoside 5'-diphosphate + [thioredoxin]-dithiol [RHEA:23252]
